Organism: Labrys okinawensis. Proteins placed by automatic annotation (unreviewed entries).

Member: enoyl-[acyl-carrier-protein] reductase (NADH) (EC 1.3.1.9). Genes: C5L14_22710 (A0A2S9Q7Q6), C5L14_12080 (A0A2S9QDD7)
  a 2,3-saturated acyl-[ACP] + NAD(+) = a (2E)-enoyl-[ACP] + NADH + H(+) [RHEA:10240]
Member: beta-ketoacyl-[acyl-carrier-protein] synthase III (EC 2.3.1.180). Genes: fabH (C5L14_10415, A0A2S9QCJ0)
  malonyl-[ACP] + acetyl-CoA + H(+) = 3-oxobutanoyl-[ACP] + CO2 + CoA [RHEA:12080]
Member: 3-hydroxyacyl-[acyl-carrier-protein] dehydratase (EC 4.2.1.59); trans-2-decenoyl-[acyl-carrier-protein] isomerase (EC 5.3.3.14). Genes: fabA (C5L14_22720, A0A2S9Q7D3)
  a (3R)-hydroxyacyl-[ACP] = a (2E)-enoyl-[ACP] + H2O [RHEA:13097]
  (3R)-hydroxydecanoyl-[ACP] = (2E)-decenoyl-[ACP] + H2O [RHEA:41860]
  (2E)-decenoyl-[ACP] = (3Z)-decenoyl-[ACP] [RHEA:23568]
Member: 3-oxoacyl-[acyl-carrier-protein] reductase (EC 1.1.1.100). Genes: fabG (C5L14_10285, A0A2S9QG44)
  a (3R)-hydroxyacyl-[ACP] + NADP(+) = a 3-oxoacyl-[ACP] + NADPH + H(+) [RHEA:17397]
Member: beta-ketoacyl-[acyl-carrier-protein] synthase I (EC 2.3.1.41); beta-ketoacyl-[acyl-carrier-protein] synthase II (EC 2.3.1.179). Genes: fabF (C5L14_10295, A0A2S9QFY8)
  a fatty acyl-[ACP] + malonyl-[ACP] + H(+) = a 3-oxoacyl-[ACP] + holo-[ACP] + CO2 [RHEA:22836]
  (9Z)-hexadecenoyl-[ACP] + malonyl-[ACP] + H(+) = 3-oxo-(11Z)-octadecenoyl-[ACP] + holo-[ACP] + CO2 [RHEA:55040]
Other members. Genes: accB (C5L14_24565, A0A2S9Q713), acpP (C5L14_10290, A0A2S9QFX5), C5L14_02425 (A0A2S9QJI6)

Pathway: fatty acid biosynthesis (lipid metabolism) in Labrys okinawensis.
